# Penicillin and cephalosporin biosynthesis - Kribbella soli
KEGG pathway ksl00311
Organism: Kribbella soli (Prokaryotes > Bacteria > Actinomycetota > Kribbella)
Derived from the reference map by orthology, which does not show that the pathway is active here.
Class: Metabolism > Biosynthesis of other secondary metabolites

[Reactions]
* Cephalosporin C => Deacetylcephalosporin C. Cephalosporin C + H2O <=> Deacetylcephalosporin C + Acetate (R03062, EC 3.1.1.41). Catalysed by cephalosporin-C deacetylase: OG809_37960.
* Penicillin => 6-Aminopenicillanate. Penicillin + H2O <=> Carboxylate + 6-Aminopenicillanate (R02170, EC 3.5.1.11). Catalysed by penicillin G amidase: OG809_04050.
* Penicillin => Penicilloic acid. Penicillin + H2O <=> Penicilloic acid (R06363, EC 3.5.2.6). Catalysed by beta-lactamase class A: OG809_15625.
